One subsystem of pAo_NRRL_5589 (panAsp-GEM), a genome-scale metabolic model of Aspergillus oryzae: 4 reactions and 7 genes.

- 5'-adenylyl sulfate + ATP -> ADP + 3'-phospho-5'-adenylyl sulfate in the cytoplasm. Adenylylsulfate kinase (EC 2.7.1.25), encoded by cluster_2958.
- 3'-phospho-5'-adenylyl sulfate + thioredoxin dithiol -> sulfite + thioredoxin disulfide + adenosine 3',5'-bisphosphate in the cytoplasm. 3-phosphoadenosine-5-phosphosulfate reductase (EC 1.8.4.8), encoded by cluster_13321.
- sulfite + 3 NADPH -> 3 H2O + H2S + 3 NADP(+) in the cytoplasm. Sulfite reductase (NADPH) (EC 1.8.1.2), encoded by cluster_1771 or cluster_1898 or cluster_391.
- H2O + sulfite + oxygen -> hydrogen peroxide + sulfate in the cytoplasm. Sulfite oxidase (EC 1.8.3.1), encoded by cluster_3399 or cluster_5836.

Genes: cluster_2958, cluster_13321, cluster_1771, cluster_1898, cluster_391, cluster_3399, cluster_5836

Subsystem: Sulfur metabolism